KBase model GCF_000025505.1: beta-Alanine metabolism
Organism: Ferroglobus placidus DSM 10642
3 reactions and 4 genes.
The model file names no subsystems; reactions are grouped by the subsystem or pathway that their identifiers have in BiGG, VMH, KEGG or MetaCyc, so a group may be only a fragment of its pathway.

1. 3-Hydroxypropionyl-CoA hydro-lyase, EC 4.2.1.116, 4.2.1.17
   3-Hydroxypropanoyl-CoA <-> H2O + Acrylyl-CoA  (cytosol)
   Genes: FERP_RS05195 and FERP_RS10220 and FERP_RS05150 and FERP_RS09585

2. L-aspartate 1-carboxy-lyase (beta-alanine-forming), EC 4.1.1.11, 4.1.1.15
   L-Aspartate + H+ -> CO2 + beta-Alanine  (cytosol)

3. (R)-Pantoate:beta-alanine ligase (AMP-forming), EC 6.3.2.1
   ATP + beta-Alanine + Pantoate -> PPi + AMP + 2 H+ + PAN  (cytosol)

Genes: FERP_RS05195, FERP_RS10220, FERP_RS05150, FERP_RS09585